AGORA2 Anaerococcus obesiensis ph10: Pyrimidine synthesis
Organism: Anaerococcus obesiensis ph10
22 reactions and 14 genes.

1. aspartate carbamoyltransferase (ASPCT), EC 2.1.3.2
   L-aspartate + Carbamoyl phosphate → N-Carbamoyl-L-aspartate + proton + hydrogenphosphate  (cytosol)
   Genes: HGAG_RS01610 or HGAG_RS01615

2. Dihydroorotase (DHORTS), EC 3.5.2.3
   (S)-dihydroorotate + Water ⇌ N-Carbamoyl-L-aspartate + proton  (cytosol)
   Genes: HGAG_RS01620

3. CTP Synthase (Glutamine) (CTPS2), EC 6.3.4.2
   ATP + L-glutamine + Water + UTP → ADP + CTP + L-glutamate + 2 proton + hydrogenphosphate  (cytosol)

4. dihydoorotic acid dehydrogenase (quinone8) (DHORD2), EC 1.3.5.2
   (S)-dihydroorotate + Ubiquinone-8 → Orotate + Ubiquinol-8  (cytosol)
   Genes: HGAG_RS01635 and unknown gene

5. Orotidine-5-phosphate pyrophosphate phosphoribosyltransferase (OROTPT), EC 2.4.2.10
   Orotate + 5-Phospho-alpha-D-ribose 1-diphosphate → Orotidine 5-phosphate + Diphosphate  (cytosol)
   Genes: HGAG_RS01640

6. Orotidine-5-Phosphate Decarboxylase (OMPDC), EC 4.1.1.23
   proton + Orotidine 5-phosphate → Carbon dioxide + UMP  (cytosol)
   Genes: HGAG_RS01625

7. dihydroorotic acid (menaquinone-8) (DHORD5), EC 1.3.5.2
   (S)-dihydroorotate + Menaquinone 8 → Menaquinol 8 + Orotate  (cytosol)
   Genes: HGAG_RS01635 and unknown gene

8. Uridine Kinase (ATP:Uridine) (URIK1), EC 2.7.1.213, 2.7.1.48
   ATP + Uridine → ADP + proton + UMP  (cytosol)
   Genes: HGAG_RS00235 or HGAG_RS02150

9. cytidine kinase (dCTP:Cytidine) (URIK10), EC 2.7.1.48
   Cytidine + dCTP → CMP + dCDP + proton  (cytosol)
   Genes: HGAG_RS00235

10. cytidine kinase (dUTP:Cytidine) (URIK11), EC 2.7.1.48
   Cytidine + dUTP → CMP + dUDP + proton  (cytosol)
   Genes: HGAG_RS00235

11. cytidine kinase (dATP:Cytidine) (URIK12), EC 2.7.1.48
   Cytidine + dATP → CMP + dADP + proton  (cytosol)
   Genes: HGAG_RS00235

12. cytidine kinase (dGTP:Cytidine) (URIK13), EC 2.7.1.48
   Cytidine + dGTP → CMP + dGDP + proton  (cytosol)
   Genes: HGAG_RS00235

13. cytidine kinase (dTTP:Cytidine) (URIK14), EC 2.7.1.48
   Cytidine + dTTP → CMP + dTDP + proton  (cytosol)
   Genes: HGAG_RS00235

14. uridine kinase (GTP:Uridine) (URIK2), EC 2.7.1.48
   GTP + Uridine → GDP + proton + UMP  (cytosol)
   Genes: HGAG_RS00235 or HGAG_RS02150

15. uridine kinase (ITP:Uridine) (URIK3), EC 2.7.1.48
   ITP(3-) + Uridine → proton + IDP(3-) + UMP  (cytosol)
   Genes: HGAG_RS00235 or HGAG_RS02150

16. uridine kinase (UTP:Uridine) (URIK4), EC 2.7.1.48
   Uridine + UTP → proton + UDP + UMP  (cytosol)
   Genes: HGAG_RS00235

17. uridine kinase (dCTP:Uridine) (URIK5), EC 2.7.1.48
   dCTP + Uridine → dCDP + proton + UMP  (cytosol)
   Genes: HGAG_RS00235

18. uridine kinase (dUTP:Uridine) (URIK6), EC 2.7.1.48
   dUTP + Uridine → dUDP + proton + UMP  (cytosol)
   Genes: HGAG_RS00235

19. uridine kinase (dATP:Uridine) (URIK7), EC 2.7.1.48
   dATP + Uridine → dADP + proton + UMP  (cytosol)
   Genes: HGAG_RS00235

20. uridine kinase (dGTP:Uridine) (URIK8), EC 2.7.1.48
   dGTP + Uridine → dGDP + proton + UMP  (cytosol)
   Genes: HGAG_RS00235

21. uridine kinase (dTTP:Uridine) (URIK9), EC 2.7.1.48
   dTTP + Uridine → dTDP + proton + UMP  (cytosol)
   Genes: HGAG_RS00235

22. yUMP synthetase (YUMPS), EC 4.2.1.70
   alpha-D-Ribose 5-phosphate + uracil ⇌ Water + Pseudouridine 5-phosphate  (cytosol)
   Genes: (HGAG_RS04070 and HGAG_RS04465) or (unknown gene and HGAG_RS04135 and HGAG_RS01435 and HGAG_RS05670 and unknown gene and HGAG_RS02155)

Genes: HGAG_RS01610, HGAG_RS01615, HGAG_RS01635, HGAG_RS01620, HGAG_RS01625, HGAG_RS01640, HGAG_RS00235, HGAG_RS02150, HGAG_RS04070, HGAG_RS04465, HGAG_RS04135, HGAG_RS01435, HGAG_RS05670, HGAG_RS02155